Pyruvate metabolism in Enterococcus faecalis ERR2221315
Subsystem of AGORA2 Enterococcus faecalis ERR2221315, a genome-scale metabolic model of Enterococcus faecalis ERR2221315, version 2.01. It holds 17 reactions and 22 genes.

reaction | equation | compartment | EC | gene rule | PMID
ACALD: acetaldehyde dehydrogenase (acetylating) | Acetaldehyde + Coenzyme A + Nicotinamide adenine dinucleotide <=> Acetyl-CoA + proton + Nicotinamide adenine dinucleotide - reduced | cytosol | 1.2.1.10 | ERR2221315.contigs.RAST.CDS.1469 or ERR2221315.contigs.RAST.CDS.2658 | -
ACCOACL: Acetyl-CoA:carbon-dioxide ligase (ADP-forming) | Acetyl-CoA + Carboxybiotin-carboxyl-carrier protein => Holocarboxylase (biotin covalent bound to Lys residue of apoC) + Malonyl-CoA | cytosol | 6.4.1.2 | ERR2221315.contigs.RAST.CDS.221 and ERR2221315.contigs.RAST.CDS.222 | -
POR4: Pyruvate-flavodoxin oxidoreductase (EC 1.2.7.-) | Acetyl-CoA + Carbon dioxide + Reduced ferredoxin <=> Coenzyme A + Oxidized ferredoxin + proton + Pyruvate | cytosol | 1.2.7.1 | ERR2221315.contigs.RAST.CDS.2587 or ERR2221315.contigs.RAST.CDS.1254 | -
PFL: pyruvate formate lyase | Coenzyme A + Pyruvate => Acetyl-CoA + Formate | cytosol | 2.3.1.54 | ERR2221315.contigs.RAST.CDS.1480 or ERR2221315.contigs.RAST.CDS.1481 | -
PTAr: phosphotransacetylase | Acetyl-CoA + hydrogenphosphate <=> Acetyl phosphate + Coenzyme A | cytosol | 2.3.1.8 | ERR2221315.contigs.RAST.CDS.2707 | -
ACKr: acetate kinase | Acetate + ATP <=> Acetyl phosphate + ADP | cytosol | 2.7.2.1 | ERR2221315.contigs.RAST.CDS.2482 | -
ALCD19: alcohol dehydrogenase (glycerol) | D-Glyceraldehyde + proton + Nicotinamide adenine dinucleotide - reduced <=> Glycerol + Nicotinamide adenine dinucleotide | cytosol | 1.1.1.1 | ERR2221315.contigs.RAST.CDS.2658 or ERR2221315.contigs.RAST.CDS.1460 | -
ALCD4: alcohol dehydrogenase (butanol) | butanol + Nicotinamide adenine dinucleotide <=> Butanal + proton + Nicotinamide adenine dinucleotide - reduced | cytosol | 1.1.1.- | ERR2221315.contigs.RAST.CDS.864 and unknown gene | -
DHAPT: Dihydroxyacetone phosphotransferase | glycerone + Phosphoenolpyruvate => Dihydroxyacetone phosphate + Pyruvate | cytosol | 2.7.1.121 | ERR2221315.contigs.RAST.CDS.2051 or ERR2221315.contigs.RAST.CDS.2051 or ERR2221315.contigs.RAST.CDS.2053 or ERR2221315.contigs.RAST.CDS.2052 | -
MGSA: Methylglyoxal Synthase | Dihydroxyacetone phosphate => methylglyoxal + hydrogenphosphate | cytosol | 4.2.3.3 | ERR2221315.contigs.RAST.CDS.2697 | -
LGTHL: Lactoylglutathione Lyase | Reduced glutathione + methylglyoxal => (R)-S-lactoylglutathionate(1-) | cytosol | 4.4.1.5 | ERR2221315.contigs.RAST.CDS.1834 | -
GLYOX: Hydroxyacylglutathione Hydrolase | Water + (R)-S-lactoylglutathionate(1-) => Reduced glutathione + proton + D-lactate | cytosol | 3.1.2.6 | ERR2221315.contigs.RAST.CDS.2345 | -
LCADi: Lactaldehyde Dehydrogenase | Water + (S)-lactaldehyde + Nicotinamide adenine dinucleotide => 2 proton + L-lactate + Nicotinamide adenine dinucleotide - reduced | cytosol | 1.2.1.22 | ERR2221315.contigs.RAST.CDS.808 | -
L_LACD: L-Lactate dehydrogenase, irreversible | 2 Ferricytochrome c + L-lactate => 2 Ferrocytochrome C + 2 proton + Pyruvate | cytosol | - | ERR2221315.contigs.RAST.CDS.807 or ERR2221315.contigs.RAST.CDS.761 | -
L_LACD2: L-Lactate dehydrogenase (ubiquinone) | L-lactate + Ubiquinone-8 => Pyruvate + Ubiquinol-8 | cytosol | 1.1.2.3 | ERR2221315.contigs.RAST.CDS.807 or ERR2221315.contigs.RAST.CDS.761 | -
L_LACD3: L-Lactate dehydrogenase (menaquinone) | L-lactate + Menaquinone 8 => Menaquinol 8 + Pyruvate | cytosol | 1.1.2.3 | ERR2221315.contigs.RAST.CDS.807 or ERR2221315.contigs.RAST.CDS.761 | -
ME2: Malic Enzyme (NADP) | L-malate + Nicotinamide adenine dinucleotide phosphate => Carbon dioxide + Nicotinamide adenine dinucleotide phosphate - reduced + Pyruvate | cytosol | 1.1.1.40 | ERR2221315.contigs.RAST.CDS.1895 | -